Clusters of the STRING functional association network
Organism: Oryza nivara

Mixed, incl. Wound-induced protein, and VQ motif-containing protein 15/22: A0A0E0FRH0, A0A0E0G1M2, A0A0E0H752, A0A0E0H765, A0A0E0IXQ7
Mixed, incl. Protein of unknown function wound-induced, and Non-membrane spanning protein tyrosine kinase activity: A0A0E0FQW0, A0A0E0G3Y5, A0A0E0GKK5, A0A0E0HZ83, A0A0E0IRY5
Mixed, incl. Arabinogalactan protein 16/20/22/41, and protein-FAD linkage: A0A0E0FQG5, A0A0E0G8B0, A0A0E0GGJ7, A0A0E0H3A2, A0A0E0HDH9, A0A0E0HRG7, A0A0E0HRN2, A0A0E0HUZ1, A0A0E0IL16, A0A0E0J1T1
Mixed, incl. Arabinogalactan peptide, and Knottin, scorpion toxin-like: A0A0E0FQG5, A0A0E0G8B0, A0A0E0GGJ7, A0A0E0H3A2, A0A0E0IL16
Mixed, incl. Protein K11-linked ubiquitination, and Knottins: A0A0E0FGI3, A0A0E0G220, A0A0E0GDE5, A0A0E0H762, A0A0E0I4J7
Mixed, incl. Mitotic-spindle organizing protein 1, and Fructose 2,6-bisphosphate metabolic process: A0A0E0FIG4, A0A0E0GHA4, A0A0E0GPF0, A0A0E0HP29, A0A0E0I3Q0, A0A0E0I859
ADP-ribosylation factor GTPase-activating protein AGD11/12/13, and COPI-coated vesicle budding: A0A0E0FLW5, A0A0E0FYU0, A0A0E0HDR7, A0A0E0I081, A0A0E0IWW6
Mixed, incl. Tetraspani, plant, and Zeta toxin domain: A0A0E0FH44, A0A0E0FI44, A0A0E0FMY0, A0A0E0FQ42, A0A0E0FTB5, A0A0E0FTV0, A0A0E0FTW5, A0A0E0FXD2, A0A0E0G4A1, A0A0E0G7W8, A0A0E0GFG1, A0A0E0GH26, A0A0E0GQS2, A0A0E0GR82, A0A0E0GTP1, A0A0E0GWW9, A0A0E0GY81, A0A0E0H5Y2, A0A0E0H729, A0A0E0H8V8, A0A0E0HAD1, A0A0E0HBZ9, A0A0E0HFT1, A0A0E0HGQ3, A0A0E0HHU6, A0A0E0HJ67, A0A0E0HQY3, A0A0E0HRE8, A0A0E0HVZ1, A0A0E0HXG2, A0A0E0I8L9, A0A0E0IJS2, A0A0E0ILI4, A0A0E0ISH4, A0A0E0IYA4, A0A0E0IZ01
Mixed, incl. Zeta toxin domain, and Mature ribosome assembly: A0A0E0FH44, A0A0E0FQ42, A0A0E0FTB5, A0A0E0FTV0, A0A0E0FTW5, A0A0E0FXD2, A0A0E0G4A1, A0A0E0G7W8, A0A0E0GFG1, A0A0E0GQS2, A0A0E0GR82, A0A0E0GTP1, A0A0E0GY81, A0A0E0H729, A0A0E0HAD1, A0A0E0HBZ9, A0A0E0HGQ3, A0A0E0HHU6, A0A0E0HJ67, A0A0E0HRE8, A0A0E0HVZ1
Mixed, incl. Zeta toxin domain, and Megasporogenesis: A0A0E0FH44, A0A0E0FQ42, A0A0E0FTB5, A0A0E0FTV0, A0A0E0FTW5, A0A0E0GFG1, A0A0E0GR82, A0A0E0GTP1, A0A0E0H729, A0A0E0HBZ9, A0A0E0HGQ3, A0A0E0HHU6, A0A0E0HRE8, A0A0E0HVZ1
Mixed, incl. Megasporogenesis, and Mature ribosome assembly: A0A0E0FH44, A0A0E0FQ42, A0A0E0GFG1, A0A0E0GR82, A0A0E0H729, A0A0E0HBZ9, A0A0E0HRE8, A0A0E0HVZ1
Mixed, incl. Tetraspani, plant, and Etioplast: A0A0E0FI44, A0A0E0GWW9, A0A0E0H5Y2, A0A0E0H8V8, A0A0E0HFT1, A0A0E0HQY3, A0A0E0HXG2, A0A0E0I8L9, A0A0E0IJS2, A0A0E0ILI4, A0A0E0ISH4, A0A0E0IYA4, A0A0E0IZ01
Mixed, incl. Etioplast, and F-box protein FBS1-like: A0A0E0GWW9, A0A0E0H5Y2, A0A0E0HFT1, A0A0E0I8L9, A0A0E0ISH4, A0A0E0IYA4
Mixed, incl. Lipid droplet formation, and Seed maturation protein: A0A0E0FID8, A0A0E0FJZ4, A0A0E0GTM9, A0A0E0HRL6, A0A0E0IC25
Short transmembrane mitochondrial protein 1, and Pattern specification process: A0A0E0FN70, A0A0E0GKX4, A0A0E0HYH9, A0A0E0I1J1, A0A0E0I7D2
Mixed, incl. tRNA dihydrouridine synthesis, and LYRM2, LYR domain: A0A0E0FFX4, A0A0E0GAX0, A0A0E0H8Q5, A0A0E0HA93, A0A0E0HAE5, A0A0E0HDJ7, A0A0E0HYZ8, A0A0E0HZ02, A0A0E0IEX6, A0A0E0IR18, A0A0E0J5V1
Mixed, incl. Domain of unknown function (DUF4535), and NADH dehydrogenase complex: A0A0E0FFX4, A0A0E0H8Q5, A0A0E0HA93, A0A0E0HAE5, A0A0E0IEX6, A0A0E0J5V1
Mixed, incl. F-box protein FBS1-like, and Transcription factor SAC51-like: A0A0E0FH20, A0A0E0G5J6, A0A0E0H3B1, A0A0E0HAA4, A0A0E0I2C0, A0A0E0J0N5
Mixed, incl. Seed maturation protein, and Positive regulation of oxidoreductase activity: A0A0E0GE08, A0A0E0HQF1, A0A0E0IUX9, A0A0E0JBJ2, A0A0E0JBR7
Mixed, incl. Plant specific eukaryotic initiation factor 4B, and Basic leucine zipper 8/43: A0A0E0FJT9, A0A0E0G9A0, A0A0E0GCM5, A0A0E0GF15, A0A0E0IU83
Inhibitor of apoptosis-promoting Bax1, and Uncharacterised protein family UPF0220: A0A0E0FME7, A0A0E0FZC1, A0A0E0G8H5, A0A0E0GE79, A0A0E0GTK7, A0A0E0GUW5, A0A0E0GUW6, A0A0E0HXB8, A0A0E0ID63, A0A0E0IKU6
Uncharacterised protein family UPF0220, and Vps55/LEPROT: A0A0E0FZC1, A0A0E0G8H5, A0A0E0GE79, A0A0E0ID63, A0A0E0IKU6
Mixed, incl. Phosphate ion transport, and TRP channels: A0A0E0FQG6, A0A0E0FTW4, A0A0E0FXZ5, A0A0E0FZB2, A0A0E0G0F8, A0A0E0G3F1, A0A0E0G974, A0A0E0G9D7, A0A0E0G9R1, A0A0E0GAH9, A0A0E0GB42, A0A0E0GB47, A0A0E0GB48, A0A0E0GGF8, A0A0E0GGW1, A0A0E0GGW2, A0A0E0GGW4, A0A0E0GHY6, A0A0E0GKL4, A0A0E0GLV9, A0A0E0GNZ4, A0A0E0GQW5, A0A0E0GWC7, A0A0E0H3T2, A0A0E0H3Z1, A0A0E0H4N3, A0A0E0H6B7, A0A0E0HCN4, A0A0E0HJ26, A0A0E0HKB7, A0A0E0HN06, A0A0E0HPU2, A0A0E0HPU4, A0A0E0HT81, A0A0E0HYE3, A0A0E0HZT0, A0A0E0I2K7, A0A0E0I3L8, A0A0E0I5E8, A0A0E0I6V2, A0A0E0IDG7, A0A0E0IGE5, A0A0E0IL28, A0A0E0ILH1, A0A0E0IMI7, A0A0E0INK7, A0A0E0IQ14, A0A0E0IQW4, A0A0E0IRQ2, A0A0E0ISM6, A0A0E0ISM7
Mixed, incl. Phosphate ion transport, and TRP channels: A0A0E0FTW4, A0A0E0G0F8, A0A0E0G3F1, A0A0E0G974, A0A0E0G9D7, A0A0E0G9R1, A0A0E0GAH9, A0A0E0GB42, A0A0E0GB47, A0A0E0GB48, A0A0E0GGF8, A0A0E0GGW2, A0A0E0GGW4, A0A0E0GKL4, A0A0E0GLV9, A0A0E0GNZ4, A0A0E0H3T2, A0A0E0H3Z1, A0A0E0H4N3, A0A0E0H6B7, A0A0E0HCN4, A0A0E0HJ26, A0A0E0HKB7, A0A0E0HPU2, A0A0E0HPU4, A0A0E0HT81, A0A0E0HYE3, A0A0E0HZT0, A0A0E0I3L8, A0A0E0I6V2, A0A0E0IDG7, A0A0E0IGE5, A0A0E0IL28, A0A0E0ILH1, A0A0E0IMI7, A0A0E0INK7, A0A0E0IQ14, A0A0E0IRQ2, A0A0E0ISM6, A0A0E0ISM7
TRP channels, and Cyclin PHO80-like: A0A0E0G0F8, A0A0E0G3F1, A0A0E0G9R1, A0A0E0GAH9, A0A0E0GB47, A0A0E0GKL4, A0A0E0GLV9, A0A0E0GNZ4, A0A0E0H3T2, A0A0E0H3Z1, A0A0E0H6B7, A0A0E0HCN4, A0A0E0HKB7, A0A0E0HPU2, A0A0E0HT81, A0A0E0HYE3, A0A0E0HZT0, A0A0E0I3L8, A0A0E0IGE5, A0A0E0IMI7, A0A0E0IQ14, A0A0E0IRQ2
Mixed, incl. SPX domain-containing protein, and Cyclin: A0A0E0G0F8, A0A0E0G3F1, A0A0E0GAH9, A0A0E0GKL4, A0A0E0GLV9, A0A0E0GNZ4, A0A0E0H3T2, A0A0E0HCN4, A0A0E0HKB7, A0A0E0HPU2, A0A0E0HT81, A0A0E0HYE3, A0A0E0HZT0, A0A0E0I3L8, A0A0E0IGE5, A0A0E0IRQ2
SPX domain-containing protein, and Cyclin: A0A0E0G0F8, A0A0E0G3F1, A0A0E0GLV9, A0A0E0GNZ4, A0A0E0H3T2, A0A0E0HCN4, A0A0E0HT81, A0A0E0HZT0, A0A0E0I3L8, A0A0E0IGE5, A0A0E0IRQ2
SPX domain-containing protein, and MYB-CC type transfactor, LHEQLE motif: A0A0E0G3F1, A0A0E0GLV9, A0A0E0HT81, A0A0E0HZT0, A0A0E0IGE5
Mixed, incl. Regulation of actin dynamics for phagocytic cup formation, and Regulation of actin filament length: A0A0E0FFM5, A0A0E0FQE1, A0A0E0FTG2, A0A0E0FW49, A0A0E0FZE9, A0A0E0FZF1, A0A0E0G0A3, A0A0E0G424, A0A0E0G9B3, A0A0E0G9B6, A0A0E0GB12, A0A0E0GC89, A0A0E0GCR5, A0A0E0GD12, A0A0E0GEV4, A0A0E0GFB1, A0A0E0GGN5, A0A0E0GIP2, A0A0E0GJK9, A0A0E0GNC3, A0A0E0GPJ9, A0A0E0GSX4, A0A0E0GT12, A0A0E0GT85, A0A0E0GTD7, A0A0E0GTV1, A0A0E0GVN5, A0A0E0GW35, A0A0E0GWH8, A0A0E0H339, A0A0E0H4X6, A0A0E0H6Z8, A0A0E0H7D7, A0A0E0H8E0, A0A0E0HDX9, A0A0E0HIP8, A0A0E0HS33, A0A0E0I0U8, A0A0E0I1C8, A0A0E0I3G1, A0A0E0I6T4, A0A0E0IB00, A0A0E0ICN9, A0A0E0IFC6, A0A0E0IPB0, A0A0E0IPB1, A0A0E0IPB6, A0A0E0IPN9, A0A0E0IQJ1, A0A0E0ITA3, A0A0E0IV58, A0A0E0IVN8, A0A0E0J3C2, A0A0E0J749, A0A0E0JAI8
Mixed, incl. RHO GTPases Activate WASPs and WAVEs, and SH3 domain binding: A0A0E0FQE1, A0A0E0FTG2, A0A0E0FW49, A0A0E0FZE9, A0A0E0FZF1, A0A0E0G0A3, A0A0E0G424, A0A0E0G9B3, A0A0E0GB12, A0A0E0GCR5, A0A0E0GEV4, A0A0E0GFB1, A0A0E0GGN5, A0A0E0GPJ9, A0A0E0GTD7, A0A0E0GTV1, A0A0E0GW35, A0A0E0GWH8, A0A0E0H339, A0A0E0H6Z8, A0A0E0H7D7, A0A0E0HDX9, A0A0E0I1C8, A0A0E0I3G1, A0A0E0IB00, A0A0E0IFC6, A0A0E0IPB0, A0A0E0IPB1, A0A0E0IPB6, A0A0E0IVN8, A0A0E0J3C2
Solute carrier family 13, and Phosphate permease: A0A0E0G974, A0A0E0G9D7, A0A0E0GB42, A0A0E0GB48, A0A0E0GGF8, A0A0E0GGW2, A0A0E0GGW4, A0A0E0HJ26, A0A0E0I6V2, A0A0E0IDG7, A0A0E0IL28, A0A0E0ILH1, A0A0E0ISM6
Solute carrier family 13, and Phosphate permease: A0A0E0G974, A0A0E0GGF8, A0A0E0GGW2, A0A0E0GGW4, A0A0E0HJ26, A0A0E0I6V2, A0A0E0IDG7, A0A0E0ILH1
RHO GTPases Activate WASPs and WAVEs, and SH3 domain binding: A0A0E0FQE1, A0A0E0FTG2, A0A0E0FZE9, A0A0E0FZF1, A0A0E0G424, A0A0E0G9B3, A0A0E0GB12, A0A0E0GEV4, A0A0E0GFB1, A0A0E0GGN5, A0A0E0GPJ9, A0A0E0GTD7, A0A0E0GTV1, A0A0E0GW35, A0A0E0GWH8, A0A0E0H339, A0A0E0H7D7, A0A0E0I1C8, A0A0E0IB00, A0A0E0IFC6, A0A0E0IPB0, A0A0E0IPB1, A0A0E0IPB6, A0A0E0J3C2
Mixed, incl. Protein of unknown function (DUF568), and Blue (type 1) copper protein, binding site: A0A0E0FXZ5, A0A0E0GHY6, A0A0E0HN06, A0A0E0I5E8, A0A0E0IQW4
RHO GTPases Activate WASPs and WAVEs, and SH3 domain binding: A0A0E0FQE1, A0A0E0FTG2, A0A0E0FZF1, A0A0E0G424, A0A0E0G9B3, A0A0E0GB12, A0A0E0GEV4, A0A0E0GFB1, A0A0E0GGN5, A0A0E0GPJ9, A0A0E0GTD7, A0A0E0GWH8, A0A0E0H339, A0A0E0H7D7, A0A0E0IB00, A0A0E0IFC6, A0A0E0IPB0, A0A0E0IPB1, A0A0E0J3C2
Mixed, incl. SUN domain-containing Suco/Slp1-like, and SUN domain-containing protein 1-5: A0A0E0FF56, A0A0E0FJV4, A0A0E0FP23, A0A0E0FP64, A0A0E0FWG3, A0A0E0G2U7, A0A0E0G602, A0A0E0GSV9, A0A0E0HUU6, A0A0E0J220
SUN domain-containing Suco/Slp1-like, and Maintenance of protein localization in endoplasmic reticulum: A0A0E0FP64, A0A0E0G2U7, A0A0E0GSV9, A0A0E0HUU6, A0A0E0J220
Mixed, incl. Respiratory supercomplex factor 2, mitochondrial, and Domain of unknown function DUF3778: A0A0E0GED4, A0A0E0GL21, A0A0E0GQT6, A0A0E0HWY5, A0A0E0I5K5
Arp2/3 complex-mediated actin nucleation, and SCAR complex: A0A0E0FQE1, A0A0E0FTG2, A0A0E0G424, A0A0E0G9B3, A0A0E0GEV4, A0A0E0GFB1, A0A0E0GGN5, A0A0E0GWH8, A0A0E0H339, A0A0E0IB00, A0A0E0IFC6, A0A0E0IPB0, A0A0E0J3C2
Arp2/3 protein complex: A0A0E0FQE1, A0A0E0G424, A0A0E0GEV4, A0A0E0GWH8, A0A0E0J3C2
